Organism: Homo sapiens
Evidence: text mining, prediction, high-throughput screens or automatic expansion of pathway diagrams; not curated as such by hand

Text-mined or predicted regulation:
1. Transcription factors without a cited paper, each regulates transcription of [this gene product]: CEBPA, E2F4, ETS1, FOS [PAZAR, DoRothEA confidence D]; SIX5 [ENCODE-proximal]; THAP11, ZNF197 [ReMap, DoRothEA confidence D]

Intercellular roles and location: intracellular

Target: ZNF749
Identifier: O43361
Protein name: Zinc finger protein 749